A KEGG organism pathway
Organism: Peteryoungia desertarenae (Prokaryotes > Bacteria > Alphaproteobacteria > Peteryoungia)
Derived from the reference map by orthology, which does not show that the pathway is active here.
Only part of this genome's gene assignments is listed here.

Interactions and regulation (reference wiring, genes placed by orthology):
  Key: -> activation, -| inhibition, => induced expression, =| repressed expression, --- binding, -+- dissociation, ..> indirect effect, -/- lost interaction, ... state change.
  dnaA => FE840_006970 [podJ]; FE840_010805 [dnaB]
  FE840_006970 [podJ] --- FE840_010270 [pleC]/FE840_015080 [pleC]
  FE840_010270 [pleC]/FE840_015080 [pleC] -> FE840_011605 [pleD] (phosphorylation)
  FE840_010270 [pleC]/FE840_015080 [pleC] --- FE840_009845 [divJ]
  FE840_009845 [divJ] -> FE840_011605 [pleD] (phosphorylation)
  FE840_014765 [cckA] -> FE840_017045 [chpT] (phosphorylation)
  lon -| FE840_009165 [ccrM]

Genes:
  lon (FE840_011400): endopeptidase La [K01338; EC 3.4.21.53]
  clpP (FE840_011390): ATP-dependent Clp endopeptidase proteolytic subunit ClpP [K01358; EC 3.4.21.92]
  FE840_016515: ATP-dependent Clp protease proteolytic subunit [K01358; EC 3.4.21.92]
  dnaA (FE840_006285): chromosomal replication initiator protein [K02313]
  FE840_010805: replicative DNA helicase [K02314; EC 5.6.2.3]
  FE840_011605: PleD family two-component system response regulator [K02488; EC 2.7.7.65]
  murG (FE840_015560): undecaprenyldiphospho-muramoylpentapeptide beta-N-acetylglucosaminyltransferase [K02563; EC 2.4.1.227]
  FE840_002710: Flp family type IVb pilin [K02651]
  FE840_005650: Flp family type IVb pilin [K02651]
  ftsZ (FE840_015525): cell division protein FtsZ [K03531]
  clpX (FE840_011395): ATP-dependent Clp protease ATP-binding subunit ClpX [K03544]
  ftsW (FE840_015565): peptidoglycan glycosyltransferase [K03588; EC 2.4.99.28]
  ftsA (FE840_015530): cell division protein FtsA [K03590]
  FE840_010270: PAS-domain containing protein [K07716; EC 2.7.13.3]
  FE840_015080: HAMP domain-containing histidine kinase [K07716; EC 2.7.13.3]
  FE840_009845: HAMP domain-containing histidine kinase [K11357; EC 2.7.13.3]
  rseP (FE840_012850): regulator of sigma E protease [K11749; EC 3.4.24.-]
  FE840_009165: site-specific DNA-methyltransferase [K13581; EC 2.1.1.72]
  FE840_006970: SEL1-like repeat protein [K13582]
  FE840_014765: response regulator [K13587; EC 2.7.13.3]
  FE840_017045: histidine phosphotransferase [K13588]
  FE840_008600: GGDEF domain-containing protein [K13590; EC 2.7.7.65]
  FE840_014970: diguanylate cyclase [K13590; EC 2.7.7.65]

The pathway described above: Cell cycle - Caulobacter - Peteryoungia desertarenae
KEGG pathway pdes04112
Class: Cellular Processes > Cell growth and death
